A KEGG organism pathway
Organism: Epinephelus lanceolatus (giant grouper) (Eukaryotes > Animals > Fishes > other Teleostei)
Projected from a reference pathway through KEGG orthologs, so not all of it need apply to this organism.

## Genes
* ngfrb (117247461): nerve growth factor receptor b [K02583]
* nradd (117265433): tumor necrosis factor receptor superfamily member 16-like [K02583]
* 117266111: death domain-containing membrane protein NRADD-like [K02583]
* ngfra (117267942): tumor necrosis factor receptor superfamily member 16 [K02583]
* 117248524: nicotinic acetylcholine receptor alpha-1 [K04803]
* chrna1 (117267624): acetylcholine receptor subunit alpha [K04803]
* ncam2a (117249723): LOW QUALITY PROTEIN: neural cell adhesion molecule 2-like [K06491]
* ncam1b (117259524): neural cell adhesion molecule 1b isoform X1 [K06491]
* ncam3 (117265494): neural cell adhesion molecule 1 isoform X1 [K06491]
* ncam1a (117268275): neural cell adhesion molecule 1a isoform X1 [K06491]
* nectin4b (117272502): poliovirus receptor-related 4 [K06593]
* nectin4a (117272757): poliovirus receptor-related 4 [K06593]
* npc1 (117272222): NPC intracellular cholesterol transporter 1 [K12385]

The pathway described above: Virion - Ebolavirus, Lyssavirus and Morbillivirus - Epinephelus lanceolatus (giant grouper)
KEGG pathway ely03265
Class: Genetic Information Processing > Information processing in viruses
